# RNA biosynthesis > DNA-dependent RNA polymerase (Pol) complexes > Pol II catalytic components > subunit 1

Organism: Elaeis guineensis
Source: MapMan bin assignment (PLAZA 5.0)

Genes assigned to this bin (2):
- p5.00_sc00013_p0205
- p5.00_sc00014_p0115

Identifier: 15.1.2.1
Parent bin: RNA biosynthesis > DNA-dependent RNA polymerase (Pol) complexes > Pol II catalytic components
